Organism: Vanilla planifolia
Source: MapMan bin assignment (PLAZA 5.0)

Genes assigned to this bin (10):
HPP92_003229 HPP92_003234 HPP92_006166 HPP92_006193 HPP92_006258 HPP92_010023 HPP92_015294 HPP92_017911 HPP92_019687 HPP92_024436

MapMan bin: Cell wall organisation > hemicellulose > heteromannan > modification and degradation > endo-beta-1,4-mannanase
Identifier: 21.2.3.2.2
Parent bin: Cell wall organisation > hemicellulose > heteromannan > modification and degradation
